Glycerophospholipid metabolism in Paenalicyclobacillus macrosporangiidus

Class: Membrane lipid metabolism. Proteins placed by automatic annotation (unreviewed entries).

Member: glycerol-3-phosphate dehydrogenase [NAD(P)(+)] (EC 1.1.1.94); glycerol-3-phosphate dehydrogenase (NAD(+)) (EC 1.1.1.8). Genes: gpsA (SAMN05421543_12722, A0A1I7L780)
  sn-glycerol 3-phosphate + NAD(+) = dihydroxyacetone phosphate + NADH + H(+) [RHEA:11092]
  sn-glycerol 3-phosphate + NADP(+) = dihydroxyacetone phosphate + NADPH + H(+) [RHEA:11096]
